One subsystem of EMBL GEMs Roseivivax lentus DSM 29430, a genome-scale metabolic model of Roseivivax lentus DSM 29430: 5 reactions and 5 genes.
The model file names no subsystems; reactions are grouped by the subsystem or pathway that their identifiers have in BiGG, VMH, KEGG or MetaCyc, so a group may be only a fragment of its pathway.

1. L-alanine dehydrogenase, EC 1.4.1.1
   L-Alanine + H2O + NAD+ -> H+ + NADH + Ammonium + Pyruvate  (cytosol)
   Genes: WP_076450017.1

2. Carboxyspermidine dehydrogenase, EC 1.5.1.43
   L-Aspartate 4-semialdehyde + H+ + NADPH + Putrescine -> H2O + NADP+ + Carboxyspermidine  (cytosol)
   Genes: WP_076445938.1

3. Carboxynorspermidine decarboxylase, EC 4.1.1.96
   H+ + Carboxyspermidine -> CO2 + Spermidine  (cytosol)
   Genes: WP_076445937.1

4. Ornithine transacetylase, EC 2.3.1.35
   N2-Acetyl-L-ornithine + L-Glutamate <-> N-Acetyl-L-glutamate + Ornithine  (cytosol)
   Genes: WP_076444672.1 or WP_076448270.1

5. Phosphoserine:homoserine phosphotransferase
   L-Homoserine + O-Phospho-L-serine -> O-Phospho-L-homoserine + L-Serine  (cytosol)

Genes: WP_076450017.1, WP_076445937.1, WP_076445938.1, WP_076444672.1, WP_076448270.1

Subsystem: Amino Acid Metabolism